# beta-Alanine metabolism - Streptomyces hawaiiensis
KEGG pathway shaw00410
Organism: Streptomyces hawaiiensis (Prokaryotes > Bacteria > Actinomycetota > Streptomyces)
Genes are placed on KEGG's reference pathway by orthology. The organism may not use every step.
Only part of this genome's gene assignments is listed here.
Class: Metabolism > Metabolism of other amino acids

Reactions
Propanoyl-CoA <=> Propenoyl-CoA. Electron-transferring flavoprotein + Propanoyl-CoA <=> Reduced electron-transferring flavoprotein + Propenoyl-CoA (R04432, EC 1.3.8.1). Catalysed by butyryl-CoA dehydrogenase: CEB94_08950.
Propenoyl-CoA <=> 3-Hydroxypropionyl-CoA. 3-Hydroxypropionyl-CoA <=> Propenoyl-CoA + H2O (R03045, EC 4.2.1.17). Catalysed by enoyl-CoA hydratase: CEB94_28520; 3-hydroxyacyl-CoA dehydrogenase / enoyl-CoA hydratase / 3-hydroxybutyryl-CoA epimerase: CEB94_35440.
3-Oxopropanoate => Acetyl-CoA. 3-Oxopropanoate + CoA + NAD+ <=> Acetyl-CoA + CO2 + NADH + H+ (R00705, EC 1.2.1.18, 1.2.1.27). Catalysed by malonate-semialdehyde dehydrogenase (acetylating) / methylmalonate-semialdehyde dehydrogenase: mmsA (CEB94_14955), mmsA (CEB94_35935).
3-Oxopropanoate => Acetyl-CoA. 3-Oxopropanoate + CoA + NADP+ <=> Acetyl-CoA + CO2 + NADPH + H+ (R00706, EC 1.2.1.18). Catalysed by malonate-semialdehyde dehydrogenase (acetylating) / methylmalonate-semialdehyde dehydrogenase: mmsA.
beta-Alanine <=> 3-Oxopropanoate. beta-Alanine + 2-Oxoglutarate <=> 3-Oxopropanoate + L-Glutamate (R00908, EC 2.6.1.19). Catalysed by 4-aminobutyrate aminotransferase: CEB94_03815, CEB94_33935; 4-aminobutyrate aminotransferase / (S)-3-amino-2-methylpropionate transaminase / 5-aminovalerate transaminase: gabT (CEB94_29715).
beta-Alanine => Pantothenate. ATP + (R)-Pantoate + beta-Alanine <=> AMP + Diphosphate + Pantothenate (R02473, EC 6.3.2.1). Catalysed by pantoate--beta-alanine ligase: CEB94_23030.
L-Aspartate => beta-Alanine. L-Aspartate <=> beta-Alanine + CO2 (R00489, EC 4.1.1.11, 4.1.1.15). Catalysed by aspartate 1-decarboxylase: CEB94_36410; glutamate decarboxylase: CEB94_22870.
5,6-Dihydrouracil <=> 3-Ureidopropionate. 5,6-Dihydrouracil + H2O <=> 3-Ureidopropionate (R02269, EC 3.5.2.2). Catalysed by dihydropyrimidinase: hydA (CEB94_33950).
3-Ureidopropionate <=> beta-Alanine. 3-Ureidopropionate + H2O <=> beta-Alanine + CO2 + Ammonia (R00905, EC 3.5.1.6). Catalysed by beta-ureidopropionase: CEB94_33930, CEB94_33945; beta-ureidopropionase / N-carbamoyl-L-amino-acid hydrolase: CEB94_16755.
3-Aminopropanal => beta-Alanine. 3-Aminopropanal + NAD+ + H2O <=> beta-Alanine + NADH + H+ (R00904, EC 1.2.1.3). Catalysed by aldehyde dehydrogenase (NAD+): CEB94_03745, CEB94_04525, CEB94_08980, CEB94_12530, CEB94_22845, CEB94_25795, CEB94_39985.
4-Aminobutyraldehyde => 4-Aminobutanoate. 4-Aminobutyraldehyde + NAD+ + H2O <=> 4-Aminobutanoate + NADH + H+ (R02549, EC 1.2.1.3). Catalysed by aldehyde dehydrogenase (NAD+): CEB94_03745, CEB94_04525, CEB94_08980, CEB94_12530, CEB94_22845, CEB94_25795, CEB94_39985.
